Isopentenyl diphosphate biosynthesis via DXP pathway in Ehrlichia muris AS145

Class: Isoprenoid biosynthesis. Proteins placed by automatic annotation (unreviewed entries).

Sub-pathway: isopentenyl diphosphate from 1-deoxy-D-xylulose 5-phosphate
Step 1 of 6: 1-deoxy-D-xylulose-5-phosphate reductoisomerase (EC 1.1.1.267). Genes: dxr (EMUR_02490, V9R8U9)
  2-C-methyl-D-erythritol 4-phosphate + NADP(+) = 1-deoxy-D-xylulose 5-phosphate + NADPH + H(+) [RHEA:13717]
Step 3 of 6: 4-(cytidine 5'-diphospho)-2-C-methyl-D-erythritol kinase (EC 2.7.1.148). Genes: ispE (EMUR_01630, V9R8H6)
  4-CDP-2-C-methyl-D-erythritol + ATP = 4-CDP-2-C-methyl-D-erythritol 2-phosphate + ADP + H(+) [RHEA:18437]
Step 4 of 6: 2-C-methyl-D-erythritol 2,4-cyclodiphosphate synthase (EC 4.6.1.12). Genes: ispF (EMUR_00450, V9R5E9)
  4-CDP-2-C-methyl-D-erythritol 2-phosphate = 2-C-methyl-D-erythritol 2,4-cyclic diphosphate + CMP [RHEA:23864]
Step 5 of 6: (E)-4-hydroxy-3-methylbut-2-enyl-diphosphate synthase (flavodoxin) (EC 1.17.7.3). Genes: ispG (EMUR_02480, V9R662)
  (2E)-4-hydroxy-3-methylbut-2-enyl diphosphate + oxidized [flavodoxin] + H2O + 2 H(+) = 2-C-methyl-D-erythritol 2,4-cyclic diphosphate + reduced [flavodoxin] [RHEA:43604]
Step 6 of 6: 4-hydroxy-3-methylbut-2-enyl diphosphate reductase (EC 1.17.7.4). Genes: ispH (EMUR_02760, V9R684)
  dimethylallyl diphosphate + 2 oxidized [2Fe-2S]-[ferredoxin] + H2O = (2E)-4-hydroxy-3-methylbut-2-enyl diphosphate + 2 reduced [2Fe-2S]-[ferredoxin] + 2 H(+) [RHEA:24825]
  isopentenyl diphosphate + 2 oxidized [2Fe-2S]-[ferredoxin] + H2O = (2E)-4-hydroxy-3-methylbut-2-enyl diphosphate + 2 reduced [2Fe-2S]-[ferredoxin] + 2 H(+) [RHEA:24488]
